Glycerophospholipid metabolism in Butyricimonas virosa DSM 23226 (part 2 of 2)
Subsystem of AGORA2 Butyricimonas virosa DSM 23226, a genome-scale metabolic model of Butyricimonas virosa DSM 23226, version 2.01. It holds 170 reactions and 19 genes.

- CTP + proton + 1,2-dihexadecanoyl-sn-glycerol 3-phosphate -> CDP-1,2-dihexadecanoylglycerol + Diphosphate in the cytosol. CDP-diacylglycerol synthetase (n-C16:0) (EC 2.7.7.41), encoded by g.207074.CDS.1333.
- CDP-1,2-dihexadecanoylglycerol + L-serine -> CMP + proton + phosphatidylserine (dihexadecanoyl, n-C16:0) in the cytosol. Phosphatidylserine syntase (n-C16:0) (EC 2.7.8.8), encoded by g.207074.CDS.2258.
- proton + phosphatidylserine (dihexadecanoyl, n-C16:0) -> Carbon dioxide + phosphatidylethanolamine (dihexadecanoyl, n-C16:0) in the cytosol. Phosphatidylserine decarboxylase (n-C16:0) (EC 4.1.1.65), encoded by g.207074.CDS.1310.
- Water + phosphatidylethanolamine (dihexadecanoyl, n-C16:0) -> 2-Acyl-sn-glycero-3-phosphoethanolamine (n-C16:0) + proton + Hexadecanoate (n-C16:0) in the cytosol. Phospholipase A1 (phosphatidylethanolamine, n-C16:0) (EC 3.1.1.32), encoded by g.207074.CDS.260.
- 2-Acyl-sn-glycero-3-phosphoethanolamine (n-C16:0) + Water -> sn-Glycero-3-phosphoethanolamine + proton + Hexadecanoate (n-C16:0) in the cytosol. Lysophospholipase L2 (2-acylglycerophosphoethanolamine, n-C16:0) (EC 3.1.1.5), encoded by g.207074.CDS.956.
- Water + phosphatidylethanolamine (dihexadecanoyl, n-C16:0) -> 1-Acyl-sn-glycero-3-phosphoethanolamine (n-C16:0) + proton + Hexadecanoate (n-C16:0) in the cytosol. Phospholipase A2 (phosphatidylethanolamine, n-C16:0) (EC 3.1.1.4), encoded by g.207074.CDS.260.
- 1-Acyl-sn-glycero-3-phosphoethanolamine (n-C16:0) + Water -> sn-Glycero-3-phosphoethanolamine + proton + Hexadecanoate (n-C16:0) in the cytosol. Lysophospholipase L1 (2-acylglycerophosphoethanolamine, n-C16:0) (EC 3.1.1.5), encoded by g.207074.CDS.956.
- CTP + proton + 1,2-dihexadec-9-enoyl-sn-glycerol 3-phosphate -> CDP-1,2-dihexadec-9-enoylglycerol + Diphosphate in the cytosol. CDP-diacylglycerol synthetase (n-C16:1) (EC 2.7.7.41), encoded by g.207074.CDS.1333.
- CDP-1,2-dihexadec-9-enoylglycerol + L-serine -> CMP + proton + phosphatidylserine (dihexadec-9-enoyl, n-C16:1) in the cytosol. Phosphatidylserine syntase (n-C16:1) (EC 2.7.8.8), encoded by g.207074.CDS.2258.
- proton + phosphatidylserine (dihexadec-9-enoyl, n-C16:1) -> Carbon dioxide + phosphatidylethanolamine (dihexadec-9enoyl, n-C16:1) in the cytosol. Phosphatidylserine decarboxylase (n-C16:1) (EC 4.1.1.65), encoded by g.207074.CDS.1310.
- Water + phosphatidylethanolamine (dihexadec-9enoyl, n-C16:1) -> 2-Acyl-sn-glycero-3-phosphoethanolamine (n-C16:1) + proton + Hexadecenoate (n-C16:1) in the cytosol. Phospholipase A1 (phosphatidylethanolamine, n-C16:1) (EC 3.1.1.32), encoded by g.207074.CDS.260.
- 2-Acyl-sn-glycero-3-phosphoethanolamine (n-C16:1) + Water -> sn-Glycero-3-phosphoethanolamine + proton + Hexadecenoate (n-C16:1) in the cytosol. Lysophospholipase L2 (2-acylglycerophosphoethanolamine, n-C16:1) (EC 3.1.1.5), encoded by g.207074.CDS.956.
- Water + phosphatidylethanolamine (dihexadec-9enoyl, n-C16:1) -> 1-Acyl-sn-glycero-3-phosphoethanolamine (n-C16:1) + proton + Hexadecenoate (n-C16:1) in the cytosol. Phospholipase A2 (phosphatidylethanolamine, n-C16:1) (EC 3.1.1.4), encoded by g.207074.CDS.260.
- 1-Acyl-sn-glycero-3-phosphoethanolamine (n-C16:1) + Water -> sn-Glycero-3-phosphoethanolamine + proton + Hexadecenoate (n-C16:1) in the cytosol. Lysophospholipase L1 (2-acylglycerophosphoethanolamine, n-C16:1) (EC 3.1.1.5), encoded by g.207074.CDS.956.
- CTP + proton + 1,2-dioctadec-11-enoyl-sn-glycerol 3-phosphate -> CDP-1,2-dioctadec-11-enoylglycerol + Diphosphate in the cytosol. CDP-diacylglycerol synthetase (n-C18:1) (EC 2.7.7.41), encoded by g.207074.CDS.1333.
- CDP-1,2-dioctadec-11-enoylglycerol + L-serine -> CMP + proton + phosphatidylserine (dioctadec-11-enoyl, n-C18:1) in the cytosol. Phosphatidylserine syntase (n-C18:1) (EC 2.7.8.8), encoded by g.207074.CDS.2258.
- proton + phosphatidylserine (dioctadec-11-enoyl, n-C18:1) -> Carbon dioxide + phosphatidylethanolamine (dioctadec-11-enoyl, n-C18:1) in the cytosol. Phosphatidylserine decarboxylase (n-C18:1) (EC 4.1.1.65), encoded by g.207074.CDS.1310.
- Water + phosphatidylethanolamine (dioctadec-11-enoyl, n-C18:1) -> 2-Acyl-sn-glycero-3-phosphoethanolamine (n-C18:1) + proton + octadecenoate (n-C18:1) in the cytosol. Phospholipase A1 (phosphatidylethanolamine, n-C18:1) (EC 3.1.1.32), encoded by g.207074.CDS.260.
- 2-Acyl-sn-glycero-3-phosphoethanolamine (n-C18:1) + Water -> sn-Glycero-3-phosphoethanolamine + proton + octadecenoate (n-C18:1) in the cytosol. Lysophospholipase L2 (2-acylglycerophosphoethanolamine, n-C18:1) (EC 3.1.1.5), encoded by g.207074.CDS.956.
- Water + phosphatidylethanolamine (dioctadec-11-enoyl, n-C18:1) -> 1-Acyl-sn-glycero-3-phosphoethanolamine (n-C18:1) + proton + octadecenoate (n-C18:1) in the cytosol. Phospholipase A2 (phosphatidylethanolamine, n-C18:1) (EC 3.1.1.4), encoded by g.207074.CDS.260.
- 1-Acyl-sn-glycero-3-phosphoethanolamine (n-C18:1) + Water -> sn-Glycero-3-phosphoethanolamine + proton + octadecenoate (n-C18:1) in the cytosol. Lysophospholipase L1 (2-acylglycerophosphoethanolamine, n-C18:1) (EC 3.1.1.5), encoded by g.207074.CDS.956.
- CTP + proton + 1,2-dianteisopentadecanoyl-sn-glycerol 3-phosphate (12-methyl-tetradecanoyl, anteiso-C15) -> CDP-1,2-dianteisopentadecanoylglycerol (12-methyl-tetradecanoyl, anteiso-C15) + Diphosphate in the cytosol. anteisopentadecanoyl-phosphatidate cytidylyltransferase (EC 2.7.7.41), encoded by g.207074.CDS.1333.
- CDP-1,2-dianteisopentadecanoylglycerol (12-methyl-tetradecanoyl, anteiso-C15) + L-serine -> CMP + proton + Phosphatidylserine (12-methyl-tetradecanoyl, anteiso-C15) in the cytosol. anteisopentadecanoyl-CDPdiacylglycerol-serine O-phosphatidyltransferase (EC 2.7.8.8), encoded by g.207074.CDS.2258.
- proton + Phosphatidylserine (12-methyl-tetradecanoyl, anteiso-C15) -> Carbon dioxide + Phosphatidylethanolamine (12-methyl-tetradecanoyl, anteiso-C15) in the cytosol. anteisopentadecanoyl-phosphatidylserine decarboxylase (EC 4.1.1.65), encoded by g.207074.CDS.1310.
- CTP + proton + 1,2-diisotetradecanoyl-sn-glycerol 3-phosphate (12-methyl-tridecanoyl, iso-C14) -> CDP-1,2-diisotetradecanoylglycerol (12-methyl-tridecanoyl, iso-C14) + Diphosphate in the cytosol. isotetradecanoyl-phosphatidate cytidylyltransferase (EC 2.7.7.41), encoded by g.207074.CDS.1333.
- CDP-1,2-diisotetradecanoylglycerol (12-methyl-tridecanoyl, iso-C14) + L-serine -> CMP + proton + Phosphatidylserine (12-methyl-tridecanoyl, iso-C14) in the cytosol. isotetradecanoyl-CDPdiacylglycerol-serine O-phosphatidyltransferase (EC 2.7.8.8), encoded by g.207074.CDS.2258.
- proton + Phosphatidylserine (12-methyl-tridecanoyl, iso-C14) -> Carbon dioxide + Phosphatidylethanolamine (12-methyl-tridecanoyl, iso-C14) in the cytosol. isotetradecanoyl-phosphatidylserine decarboxylase (EC 4.1.1.65), encoded by g.207074.CDS.1310.
- CTP + proton + 1,2-diisopentadecanoyl-sn-glycerol 3-phosphate (13-methyl-tetradecanoyl, iso-C15) -> CDP-1,2-diisopentadecanoylglycerol (13-methyl-tetradecanoyl, iso-C15) + Diphosphate in the cytosol. isopentadecanoyl-phosphatidate cytidylyltransferase (EC 2.7.7.41), encoded by g.207074.CDS.1333.
- CDP-1,2-diisopentadecanoylglycerol (13-methyl-tetradecanoyl, iso-C15) + L-serine -> CMP + proton + Phosphatidylserine (13-methyl-tetradecanoyl, iso-C15) in the cytosol. isopentadecanoyl-CDPdiacylglycerol-serine O-phosphatidyltransferase (EC 2.7.8.8), encoded by g.207074.CDS.2258.
- proton + Phosphatidylserine (13-methyl-tetradecanoyl, iso-C15) -> Carbon dioxide + Phosphatidylethanolamine (13-methyl-tetradecanoyl, iso-C15) in the cytosol. isopentadecanoyl-phosphatidylserine decarboxylase (EC 4.1.1.65), encoded by g.207074.CDS.1310.
- CTP + proton + 1,2-diisohexadecanoyl-sn-glycerol 3-phosphate (14-methyl-pentadecanoyl, iso-C16) -> CDP-1,2-diisohexadecanoylglycerol (14-methyl-pentadecanoyl, iso-C16) + Diphosphate in the cytosol. isohexadecanoyl-phosphatidate cytidylyltransferase (EC 2.7.7.41), encoded by g.207074.CDS.1333.
- CDP-1,2-diisohexadecanoylglycerol (14-methyl-pentadecanoyl, iso-C16) + L-serine -> CMP + proton + Phosphatidylserine (14-methyl-pentadecanoyl, iso-C16) in the cytosol. isohexadecanoyl-CDPdiacylglycerol-serine O-phosphatidyltransferase (EC 2.7.8.8), encoded by g.207074.CDS.2258.
- proton + Phosphatidylserine (14-methyl-pentadecanoyl, iso-C16) -> Carbon dioxide + Phosphatidylethanolamine (14-methyl-pentadecanoyl, iso-C16) in the cytosol. isohexadecanoyl-phosphatidylserine decarboxylase (EC 4.1.1.65), encoded by g.207074.CDS.1310.
- sn-Glycero-3-phosphocholine + Water -> Choline + Glycerol 3-phosphate + proton in the cytosol. Glycerophosphodiester Phosphodiesterase (Glycerophosphocholine) (EC 3.1.4.2, 3.1.4.46), encoded by g.207074.CDS.3364 or g.207074.CDS.3524.
- 2-Acyl-sn-glycero-3-phosphoethanolamine (n-C18:0) + Water -> sn-Glycero-3-phosphoethanolamine + proton + octadecanoate (n-C18:0) in the cytosol. Lysophospholipase L2 (2-acylglycerophosphoethanolamine, n-C18:0) (EC 3.1.1.5), encoded by g.207074.CDS.956.
- CTP + O-phosphonatoethanaminium(1-) + proton -> CDP-ethanolamine(1-) + Diphosphate in the cytosol. Phosphoethanolamine Cytidyltransferase (EC 2.7.7.14), encoded by g.207074.CDS.3190.
- Water + 1,2-didodecanoyl-sn-glycerol 3-phosphate -> 2-dodecanoyl-sn-glycerol 3-phosphate + laurate in the cytosol. Phospholipase A1 (phosphatidate, n-C12:0) (EC 3.1.1.32), encoded by g.207074.CDS.260.
- 2-dodecanoyl-sn-glycerol 3-phosphate + Water -> laurate + Glycerol 3-phosphate + 2 proton in the cytosol. Lysophospholipase L2 (2-acylglycerophosphotidate, n-C12:0) (EC 3.1.1.5), encoded by g.207074.CDS.956.
- Water + 1,2-ditetradecanoyl-sn-glycerol 3-phosphate -> 2-tetradecanoyl-sn-glycerol 3-phosphate + tetradecanoate (n-C14:0) in the cytosol. Phospholipase A1 (phosphatidate, n-C14:0) (EC 3.1.1.32), encoded by g.207074.CDS.260.
- 2-tetradecanoyl-sn-glycerol 3-phosphate + Water -> Glycerol 3-phosphate + 2 proton + tetradecanoate (n-C14:0) in the cytosol. Lysophospholipase L2 (2-acylglycerophosphotidate, n-C14:0) (EC 3.1.1.5), encoded by g.207074.CDS.956.
- Water + 1,2-ditetradec-7-enoyl-sn-glycerol 3-phosphate -> 2-tetradec-7-enoyl-sn-glycerol 3-phosphate + tetradecenoate (n-C14:1) in the cytosol. Phospholipase A1 (phosphatidate, n-C14:1) (EC 3.1.1.32), encoded by g.207074.CDS.260.
- 2-tetradec-7-enoyl-sn-glycerol 3-phosphate + Water -> Glycerol 3-phosphate + 2 proton + tetradecenoate (n-C14:1) in the cytosol. Lysophospholipase L2 (2-acylglycerophosphotidate, n-C14:1) (EC 3.1.1.5), encoded by g.207074.CDS.956.
- Water + 1,2-dihexadecanoyl-sn-glycerol 3-phosphate -> 2-hexadecanoyl-sn-glycerol 3-phosphate + Hexadecanoate (n-C16:0) in the cytosol. Phospholipase A1 (phosphatidate, n-C16:0) (EC 3.1.1.32), encoded by g.207074.CDS.260.
- 2-hexadecanoyl-sn-glycerol 3-phosphate + Water -> Glycerol 3-phosphate + 2 proton + Hexadecanoate (n-C16:0) in the cytosol. Lysophospholipase L2 (2-acylglycerophosphotidate, n-C16:0) (EC 3.1.1.5), encoded by g.207074.CDS.956.
- Water + 1,2-dihexadec-9-enoyl-sn-glycerol 3-phosphate -> 2-hexadec-9-enoyl-sn-glycerol 3-phosphate + Hexadecenoate (n-C16:1) in the cytosol. Phospholipase A1 (phosphatidate, n-C16:1) (EC 3.1.1.32), encoded by g.207074.CDS.260.
- 2-hexadec-9-enoyl-sn-glycerol 3-phosphate + Water -> Glycerol 3-phosphate + 2 proton + Hexadecenoate (n-C16:1) in the cytosol. Lysophospholipase L2 (2-acylglycerophosphotidate, n-C16:1) (EC 3.1.1.5), encoded by g.207074.CDS.956.
- Water + 1,2-dioctadec-11-enoyl-sn-glycerol 3-phosphate -> 2-octadec-11-enoyl-sn-glycerol 3-phosphate + octadecenoate (n-C18:1) in the cytosol. Phospholipase A1 (phosphatidate, n-C18:1) (EC 3.1.1.32), encoded by g.207074.CDS.260.
- 2-octadec-11-enoyl-sn-glycerol 3-phosphate + Water -> Glycerol 3-phosphate + 2 proton + octadecenoate (n-C18:1) in the cytosol. Lysophospholipase L2 (2-acylglycerophosphotidate, n-C18:1) (EC 3.1.1.5), encoded by g.207074.CDS.956.
- Water + Phosphatidylglycerol (didodecanoyl, n-C12:0) -> 2-Acyl-sn-glycero-3-phosphoglycerol (n-C12:0) + laurate + proton in the cytosol. Phospholipase A1 (phosphatidylglycerol, n-C12:0) (EC 3.1.1.32), encoded by g.207074.CDS.260.
- 2-Acyl-sn-glycero-3-phosphoglycerol (n-C12:0) + Water -> laurate + Glycerophosphoglycerol + proton in the cytosol. Lysophospholipase L2 (2-acylglycerophosphoglycerol, n-C12:0) (EC 3.1.1.5), encoded by g.207074.CDS.956.
- Water + Phosphatidylglycerol (ditetradecanoyl, n-C14:0) -> 2-Acyl-sn-glycero-3-phosphoglycerol (n-C14:0) + proton + tetradecanoate (n-C14:0) in the cytosol. Phospholipase A1 (phosphatidylglycerol, n-C14:0) (EC 3.1.1.32), encoded by g.207074.CDS.260.
- 2-Acyl-sn-glycero-3-phosphoglycerol (n-C14:0) + Water -> Glycerophosphoglycerol + proton + tetradecanoate (n-C14:0) in the cytosol. Lysophospholipase L2 (2-acylglycerophosphoglycerol, n-C14:0) (EC 3.1.1.5), encoded by g.207074.CDS.956.
- Water + Phosphatidylglycerol (ditetradec-7-enoyl, n-C14:1) -> 2-Acyl-sn-glycero-3-phosphoglycerol (n-C14:1) + proton + tetradecenoate (n-C14:1) in the cytosol. Phospholipase A1 (phosphatidylglycerol, n-C14:1) (EC 3.1.1.32), encoded by g.207074.CDS.260.
- 2-Acyl-sn-glycero-3-phosphoglycerol (n-C14:1) + Water -> Glycerophosphoglycerol + proton + tetradecenoate (n-C14:1) in the cytosol. Lysophospholipase L2 (2-acylglycerophosphoglycerol, n-C14:1) (EC 3.1.1.5), encoded by g.207074.CDS.956.
- Water + Phosphatidylglycerol (dihexadecanoyl, n-C16:0) -> 2-Acyl-sn-glycero-3-phosphoglycerol (n-C16:0) + proton + Hexadecanoate (n-C16:0) in the cytosol. Phospholipase A1 (phosphatidylglycerol, n-C16:0) (EC 3.1.1.32), encoded by g.207074.CDS.260.
- 2-Acyl-sn-glycero-3-phosphoglycerol (n-C16:0) + Water -> Glycerophosphoglycerol + proton + Hexadecanoate (n-C16:0) in the cytosol. Lysophospholipase L2 (2-acylglycerophosphoglycerol, n-C16:0) (EC 3.1.1.5), encoded by g.207074.CDS.956.
- Water + Phosphatidylglycerol (dihexadec-9-enoyl, n-C16:1) -> 2-Acyl-sn-glycero-3-phosphoglycerol (n-C16:1) + proton + Hexadecenoate (n-C16:1) in the cytosol. Phospholipase A1 (phosphatidylglycerol, n-C16:1) (EC 3.1.1.32), encoded by g.207074.CDS.260.
- 2-Acyl-sn-glycero-3-phosphoglycerol (n-C16:1) + Water -> Glycerophosphoglycerol + proton + Hexadecenoate (n-C16:1) in the cytosol. Lysophospholipase L2 (2-acylglycerophosphoglycerol, n-C16:1) (EC 3.1.1.5), encoded by g.207074.CDS.956.
- Water + Phosphatidylglycerol (dioctadec-11-enoyl, n-C18:1) -> 2-Acyl-sn-glycero-3-phosphoglycerol (n-C18:1) + proton + octadecenoate (n-C18:1) in the cytosol. Phospholipase A1 (phosphatidylglycerol, n-C18:1) (EC 3.1.1.32), encoded by g.207074.CDS.260.
- 2-Acyl-sn-glycero-3-phosphoglycerol (n-C18:1) + Water -> Glycerophosphoglycerol + proton + octadecenoate (n-C18:1) in the cytosol. Lysophospholipase L2 (2-acylglycerophosphoglycerol, n-C18:1) (EC 3.1.1.5), encoded by g.207074.CDS.956.
- Water + 1,2-didodecanoyl-sn-glycerol 3-phosphate -> 1-acyl-sn-glycerol 3-phosphate(2-) + laurate + proton in the cytosol. Phospholipase A2 (phosphatidate, n-C12:0) (EC 3.1.1.4), encoded by g.207074.CDS.260.
- 1-acyl-sn-glycerol 3-phosphate(2-) + Water -> laurate + Glycerol 3-phosphate + proton in the cytosol. Lysophospholipase L1 (2-acylglycerophosphotidate, n-C12:0) (EC 3.1.1.5), encoded by g.207074.CDS.956.
- Water + 1,2-ditetradecanoyl-sn-glycerol 3-phosphate -> 1-tetradecanoyl-sn-glycerol 3-phosphate + proton + tetradecanoate (n-C14:0) in the cytosol. Phospholipase A2 (phosphatidate, n-C14:0) (EC 3.1.1.4), encoded by g.207074.CDS.260.
- 1-tetradecanoyl-sn-glycerol 3-phosphate + Water -> Glycerol 3-phosphate + proton + tetradecanoate (n-C14:0) in the cytosol. Lysophospholipase L1 (2-acylglycerophosphotidate, n-C14:0) (EC 3.1.1.5), encoded by g.207074.CDS.956.
- Water + 1,2-ditetradec-7-enoyl-sn-glycerol 3-phosphate -> 1-tetradec-7-enoyl-sn-glycerol 3-phosphate + proton + tetradecenoate (n-C14:1) in the cytosol. Phospholipase A2 (phosphatidate, n-C14:1) (EC 3.1.1.4), encoded by g.207074.CDS.260.
- 1-tetradec-7-enoyl-sn-glycerol 3-phosphate + Water -> Glycerol 3-phosphate + proton + tetradecenoate (n-C14:1) in the cytosol. Lysophospholipase L1 (2-acylglycerophosphotidate, n-C14:1) (EC 3.1.1.5), encoded by g.207074.CDS.956.
- Water + 1,2-dihexadecanoyl-sn-glycerol 3-phosphate -> 1-hexadecanoyl-sn-glycerol 3-phosphate + proton + Hexadecanoate (n-C16:0) in the cytosol. Phospholipase A2 (phosphatidate, n-C16:0) (EC 3.1.1.4), encoded by g.207074.CDS.260.
- 1-hexadecanoyl-sn-glycerol 3-phosphate + Water -> Glycerol 3-phosphate + proton + Hexadecanoate (n-C16:0) in the cytosol. Lysophospholipase L1 (2-acylglycerophosphotidate, n-C16:0) (EC 3.1.1.5), encoded by g.207074.CDS.956.
- Water + 1,2-dihexadec-9-enoyl-sn-glycerol 3-phosphate -> 1-hexadec-9-enoyl-sn-glycerol 3-phosphate + proton + Hexadecenoate (n-C16:1) in the cytosol. Phospholipase A2 (phosphatidate, n-C16:1) (EC 3.1.1.4), encoded by g.207074.CDS.260.
- 1-hexadec-9-enoyl-sn-glycerol 3-phosphate + Water -> Glycerol 3-phosphate + proton + Hexadecenoate (n-C16:1) in the cytosol. Lysophospholipase L1 (2-acylglycerophosphotidate, n-C16:1) (EC 3.1.1.5), encoded by g.207074.CDS.956.
- Water + 1,2-dioctadec-11-enoyl-sn-glycerol 3-phosphate -> 1-octadec-11-enoyl-sn-glycerol 3-phosphate + proton + octadecenoate (n-C18:1) in the cytosol. Phospholipase A2 (phosphatidate, n-C18:1) (EC 3.1.1.4), encoded by g.207074.CDS.260.
- 1-octadec-11-enoyl-sn-glycerol 3-phosphate + Water -> Glycerol 3-phosphate + proton + octadecenoate (n-C18:1) in the cytosol. Lysophospholipase L1 (2-acylglycerophosphotidate, n-C18:1) (EC 3.1.1.5), encoded by g.207074.CDS.956.
- Water + Phosphatidylglycerol (didodecanoyl, n-C12:0) -> 1-Acyl-sn-glycero-3-phosphoglycerol (n-C12:0) + laurate + proton in the cytosol. Phospholipase A2 (phosphatidylglycerol, n-C12:0) (EC 3.1.1.4), encoded by g.207074.CDS.260.
- 1-Acyl-sn-glycero-3-phosphoglycerol (n-C12:0) + Water -> laurate + Glycerophosphoglycerol + proton in the cytosol. Lysophospholipase L1 (2-acylglycerophosphoglycerol, n-C12:0) (EC 3.1.1.5), encoded by g.207074.CDS.956.
- Water + Phosphatidylglycerol (ditetradecanoyl, n-C14:0) -> 1-Acyl-sn-glycero-3-phosphoglycerol (n-C14:0) + proton + tetradecanoate (n-C14:0) in the cytosol. Phospholipase A2 (phosphatidylglycerol, n-C14:0) (EC 3.1.1.4), encoded by g.207074.CDS.260.
- 1-Acyl-sn-glycero-3-phosphoglycerol (n-C14:0) + Water -> Glycerophosphoglycerol + proton + tetradecanoate (n-C14:0) in the cytosol. Lysophospholipase L1 (2-acylglycerophosphoglycerol, n-C14:0) (EC 3.1.1.5), encoded by g.207074.CDS.956.
- Water + Phosphatidylglycerol (ditetradec-7-enoyl, n-C14:1) -> 1-Acyl-sn-glycero-3-phosphoglycerol (n-C14:1) + proton + tetradecenoate (n-C14:1) in the cytosol. Phospholipase A2 (phosphatidylglycerol, n-C14:1) (EC 3.1.1.4), encoded by g.207074.CDS.260.
- 1-Acyl-sn-glycero-3-phosphoglycerol (n-C14:1) + Water -> Glycerophosphoglycerol + proton + tetradecenoate (n-C14:1) in the cytosol. Lysophospholipase L1 (2-acylglycerophosphoglycerol, n-C14:1) (EC 3.1.1.5), encoded by g.207074.CDS.956.
- Water + Phosphatidylglycerol (dihexadecanoyl, n-C16:0) -> 1-Acyl-sn-glycero-3-phosphoglycerol (n-C16:0) + proton + Hexadecanoate (n-C16:0) in the cytosol. Phospholipase A2 (phosphatidylglycerol, n-C16:0) (EC 3.1.1.4), encoded by g.207074.CDS.260.
- 1-Acyl-sn-glycero-3-phosphoglycerol (n-C16:0) + Water -> Glycerophosphoglycerol + proton + Hexadecanoate (n-C16:0) in the cytosol. Lysophospholipase L1 (2-acylglycerophosphoglycerol, n-C16:0) (EC 3.1.1.5), encoded by g.207074.CDS.956.
- Water + Phosphatidylglycerol (dihexadec-9-enoyl, n-C16:1) -> 1-Acyl-sn-glycero-3-phosphoglycerol (n-C16:1) + proton + Hexadecenoate (n-C16:1) in the cytosol. Phospholipase A2 (phosphatidylglycerol, n-C16:1) (EC 3.1.1.4), encoded by g.207074.CDS.260.
- 1-Acyl-sn-glycero-3-phosphoglycerol (n-C16:1) + Water -> Glycerophosphoglycerol + proton + Hexadecenoate (n-C16:1) in the cytosol. Lysophospholipase L1 (2-acylglycerophosphoglycerol, n-C16:1) (EC 3.1.1.5), encoded by g.207074.CDS.956.
- Water + Phosphatidylglycerol (dioctadec-11-enoyl, n-C18:1) -> 1-Acyl-sn-glycero-3-phosphoglycerol (n-C18:1) + proton + octadecenoate (n-C18:1) in the cytosol. Phospholipase A2 (phosphatidylglycerol, n-C18:1) (EC 3.1.1.4), encoded by g.207074.CDS.260.
- 1-Acyl-sn-glycero-3-phosphoglycerol (n-C18:1) + Water -> Glycerophosphoglycerol + proton + octadecenoate (n-C18:1) in the cytosol. Lysophospholipase L1 (2-acylglycerophosphoglycerol, n-C18:1) (EC 3.1.1.5), encoded by g.207074.CDS.956.